Glycine biosynthesis in Pelagimonas phthalicica

Class: Amino-acid biosynthesis. Proteins placed by automatic annotation (unreviewed entries).

Sub-pathway: glycine from L-serine
Step 1 of 1: glycine hydroxymethyltransferase (EC 2.1.2.1). Genes: glyA1_2 (TRP8649_01572, A0A238JBD6)
  (6R)-5,10-methylene-5,6,7,8-tetrahydrofolate + glycine + H2O = (6S)-5,6,7,8-tetrahydrofolate + L-serine [RHEA:15481]
